Tetrahydrofolate interconversion in Suttonella ornithocola

Class: One-carbon metabolism. Proteins placed by automatic annotation (unreviewed entries).

Member: glycine hydroxymethyltransferase (EC 2.1.2.1). Genes: glyA2 (NCTC13337_02212, A0A380N086)
  (6R)-5,10-methylene-5,6,7,8-tetrahydrofolate + glycine + H2O = (6S)-5,6,7,8-tetrahydrofolate + L-serine [RHEA:15481]
Member: methylenetetrahydrofolate reductase (NADH) (EC 1.5.1.54); methylenetetrahydrofolate reductase [NAD(P)H] (EC 1.5.1.20). Genes: metF (NCTC13337_01921, A0A380MWL8)
  (6S)-5-methyl-5,6,7,8-tetrahydrofolate + NAD(+) = (6R)-5,10-methylene-5,6,7,8-tetrahydrofolate + NADH + H(+) [RHEA:19821]
Member: methylenetetrahydrofolate dehydrogenase (NADP(+)) (EC 1.5.1.5); methenyltetrahydrofolate cyclohydrolase (EC 3.5.4.9). Genes: folD (NCTC13337_02158, A0A380MWX5)
  (6R)-5,10-methylene-5,6,7,8-tetrahydrofolate + NADP(+) = (6R)-5,10-methenyltetrahydrofolate + NADPH [RHEA:22812]
  (6R)-5,10-methenyltetrahydrofolate + H2O = (6R)-10-formyltetrahydrofolate + H(+) [RHEA:23700]
Other members. Genes: NCTC13337_00041 (A0A380MLD7)
